One subsystem of Gut microbiome atlas model msp_0424, a genome-scale metabolic model of unclassified Christensenellaceae-Catabacteriaceae (metagenomic species pangenome msp_0424): 16 reactions.
The model file names no subsystems; reactions are grouped by the subsystem or pathway that their identifiers have in BiGG, VMH, KEGG or MetaCyc, so a group may be only a fragment of its pathway.

- H2O + 2-Oxoglutaramate -> NH3 + 2-Oxoglutarate in the cytosol. 2-Oxoglutaramate amidohydrolase (EC 3.5.1.3), no gene assigned.
- NADPH + 2-Oxoglutarate + L-Glutamine + H+ -> NADP + 2 L-Glutamate in the cytosol. L-Glutamate:NADP+ oxidoreductase (transaminating) (EC 1.4.1.13), no gene assigned.
- ATP + NH3 + L-Glutamate -> ADP + Phosphate + L-Glutamine + H+ in the cytosol. L-Glutamate:ammonia ligase (ADP-forming) (EC 6.3.1.2), no gene assigned.
- H2O + L-Glutamine -> NH3 + L-Glutamate in the cytosol. L-Glutamine amidohydrolase (EC 3.5.1.2, 3.5.1.38, 6.3.5.5), no gene assigned.
- 2-Oxoglutarate + L-Alanine <-> Pyruvate + L-Glutamate in the cytosol. L-Alanine:2-oxoglutarate aminotransferase (EC 2.6.1.2), no gene assigned.
- 2-Oxoglutarate + L-Aspartate <-> L-Glutamate + Oxaloacetate in the cytosol. L-Aspartate:2-oxoglutarate aminotransferase (EC 2.6.1.1), no gene assigned.
- 2-Oxoglutarate + GABA <-> L-Glutamate + 4-Oxobutanoate in the cytosol. 4-Aminobutanoate:2-oxoglutarate aminotransferase (EC 2.6.1.19), no gene assigned.
- H2O + ATP + L-Aspartate + L-Glutamine -> PPi + AMP + L-Glutamate + L-Asparagine in the cytosol. L-aspartate:L-glutamine amido-ligase (AMP-forming) (EC 6.3.5.4), no gene assigned.
- H2O + L-Asparagine -> NH3 + L-Aspartate in the cytosol. L-Asparagine amidohydrolase (EC 3.5.1.1, 3.5.1.38), no gene assigned.
- H2O + O2 + L-Aspartate -> NH3 + H2O2 + Oxaloacetate in the cytosol. L-Aspartic acid:oxygen oxidoreductase (deaminating) (EC 1.4.3.2, 1.4.3.16), no gene assigned.
- ATP + NH3 + L-Aspartate -> PPi + AMP + L-Asparagine in the cytosol. L-Aspartate:ammonia ligase (AMP-forming) (EC 6.3.1.1), no gene assigned.
- L-Aspartate -> NH3 + Fumarate in the cytosol. L-Aspartate ammonia-lyase (EC 3.5.1.38, 4.3.1.1), no gene assigned.
- ATP + L-Aspartate + Citrulline <-> PPi + AMP + L-Argininosuccinate in the cytosol. L-Citrulline:L-aspartate ligase (AMP-forming) (EC 6.3.4.5), no gene assigned.
- L-Argininosuccinate -> L-Arginine + Fumarate in the cytosol. N-(L-Argininosuccinate) arginie-lyase (EC 4.3.2.1), no gene assigned.
- NADPH + NH3 + 2-Oxoglutarate + H+ -> H2O + NADP + L-Glutamate in the cytosol. L-Glutamate:NADP+ oxidoreductase (deaminating) (EC 1.4.1.3, 1.4.1.4), no gene assigned.
- H2O + 2-Oxosuccinamate -> NH3 + Oxaloacetate in the cytosol. 2-Oxosuccinamate amidohydrolase (EC 3.5.1.3), no gene assigned.

Subsystem: Alanine, aspartate and glutamate metabolism